Oxidative Phosphorylation in Planococcus antarcticus DSM 14505
Subsystem of EMBL GEMs Planococcus antarcticus DSM 14505, a genome-scale metabolic model of Planococcus antarcticus DSM 14505. It holds 8 reactions and 12 genes.
The model file names no subsystems; reactions are grouped by the subsystem or pathway that their identifiers have in BiGG, VMH, KEGG or MetaCyc, so a group may be only a fragment of its pathway.

- Ubiquinone-8 [cytosol] + D-Glucose [periplasm] + H2O [periplasm] => Ubiquinol-8 [cytosol] + D-Gluconate [periplasm] + H+ [periplasm]. Glucose dehydrogenase (ubiquinone-8 as acceptor) (periplasm), encoded by WP_006829957.1.
- H+ + NADH + Ubiquinone-8 => NAD+ + Ubiquinol-8 in the cytosol. NADH dehydrogenase (ubiquinone-8 ), encoded by WP_006829546.1.
- 2-Demethylmenaquinone 8 + H+ + NADH => 2-Demethylmenaquinol 8 + NAD+ in the cytosol. NADH dehydrogenase (demethylmenaquinone-8 & 0 protons), encoded by WP_006829546.1.
- H+ + NADPH + Ubiquinone-8 => NADP+ + Ubiquinol-8 in the cytosol. NADPH Quinone Reductase (Ubiquinone-8), encoded by WP_006829354.1.
- 2 H+ [cytosol] + Nitrate [cytosol] + Ubiquinol-8 [cytosol] => H2O [cytosol] + Nitrite [cytosol] + Ubiquinone-8 [cytosol] + 2 H+ [extracellular space]. Nitrate reductase (Ubiquinol-8), encoded by WP_006829810.1 and WP_006829811.1 and WP_006829812.1 and WP_006829813.1.
- H+ + NADPH + Oxidized thioredoxin => NADP+ + Reduced thioredoxin in the cytosol. Thioredoxin reductase (NADPH) (EC 1.8.1.9), encoded by WP_006828490.1 or WP_006829324.1 or WP_006829847.1 or WP_065537121.1 or WP_083387812.1.
- H+ + Menaquinone 8 + NADH => Menaquinol 8 + NAD+ in the cytosol. NADH dehydrogenase (menaquinone-8 & 0 protons), encoded by WP_006829546.1.
- 2 H+ [cytosol] + Menaquinol 8 [cytosol] + Nitrate [cytosol] => H2O [cytosol] + Menaquinone 8 [cytosol] + Nitrite [cytosol] + 2 H+ [extracellular space]. Nitrate reductase (Menaquinol-8), encoded by WP_006829810.1 and WP_006829811.1 and WP_006829812.1 and WP_006829813.1.

Genes: WP_006829957.1, WP_006829546.1, WP_006829354.1, WP_006829810.1, WP_006829811.1, WP_006829812.1, WP_006829813.1, WP_006828490.1, WP_006829324.1, WP_006829847.1, WP_065537121.1, WP_083387812.1